Organism: Rattus norvegicus

Inferred computationally, by protein orthology, from the curated human pathway; names of forms and residue numbers follow that pathway's proteins.

Steps, following the curated links (steps without a link are placed after those that make their inputs):

(1) p-CBL:GRB2 binds p-FRS2:activated FGFR1
Reaction: Activated FGFR1:p-FRS2:p-PTPN11 [plasma membrane] + p-Y371-CBL:GRB2 [cytosol] => Activated FGFR1:p-FRS2:p-PTPN11:p-CBL:GRB2 [plasma membrane]
Where:
  Activated FGFR1:p-FRS2:p-PTPN11 = complex of p-Y542,Y580-PTPN11 (Ptpn11), Activated FGFR1:p-FRS2
  p-Y542,Y580-PTPN11 (Ptpn11): with O4'-phospho-L-tyrosine at 542, O4'-phospho-L-tyrosine at 580
  Activated FGFR1:p-FRS2 = complex of Activated FGFR1, phospho-Frs2(1-508) {O4'-phospho-L-tyrosine at 436, O4'-phospho-L-tyrosine at 196, O4'-phospho-L-tyrosine at 306, O4'-phospho-L-tyrosine at 349, O4'-phospho-L-tyrosine at 392, O4'-phospho-L-tyrosine at 471}
  Activated FGFR1 = any of Activated FGFR1b homodimer, Activated FGFR1c homodimer, Activated FGFR1c bound to FGF23:Klotho
  Activated FGFR1b homodimer = complex of 2 FGFR1b-binding FGFs, HS, p-8Y-FGFR1b dimer
  FGFR1b-binding FGFs = any of FGF1, FGF2(143-288) (Fgf2), FGF3, FGF10, FGF22
  HS = heparan sulfate
  p-8Y-FGFR1b dimer = complex of 2 p-8Y-FGFR1b (Fgfr1)
  p-8Y-FGFR1b (Fgfr1): with O4'-phospho-L-tyrosine at 463, O4'-phospho-L-tyrosine at 583, O4'-phospho-L-tyrosine at 585, O4'-phospho-L-tyrosine at 653, O4'-phospho-L-tyrosine at 654, O4'-phospho-L-tyrosine at 730, O4'-phospho-L-tyrosine at 766, O4'-phospho-L-tyrosine at 776
  Activated FGFR1c homodimer = complex of 2 FGFR1c-binding FGFs, 2 p-8Y-FGFR1c (Fgfr1), HS
  FGFR1c-binding FGFs = any of FGF1, FGF2(143-288) (Fgf2), FGF4, FGF5-1, FGF6, FGF8-1, FGF9, FGF17-1, FGF20, GalNAc-T178-FGF23(25-251)
  GalNAc-T178-FGF23(25-251): with O-(N-acetylamino)galactosyl-L-threonine at 178
  p-8Y-FGFR1c (Fgfr1): with O4'-phospho-L-tyrosine at 463, O4'-phospho-L-tyrosine at 583, O4'-phospho-L-tyrosine at 585, O4'-phospho-L-tyrosine at 653, O4'-phospho-L-tyrosine at 654, O4'-phospho-L-tyrosine at 730, O4'-phospho-L-tyrosine at 766, O4'-phospho-L-tyrosine at 776
  Activated FGFR1c bound to FGF23:Klotho = complex of 2 p-8Y-FGFR1c (Fgfr1), HS, 2 Klotho bound to FGF23
  Klotho bound to FGF23 = complex of Klotho homodimer, FGF23(25-251)
  Klotho homodimer = complex of 2 Klotho
  Klotho = any of Membrane-bound Klotho homodimer, Secreted Klotho homodimer
  Membrane-bound Klotho homodimer = complex of 2 KL-1
  Secreted Klotho homodimer = complex of 2 KL-2
  p-Y371-CBL:GRB2 = complex of GRB2-1, p-Y371-CBL
  p-Y371-CBL: with O4'-phospho-L-tyrosine at 371
  Activated FGFR1:p-FRS2:p-PTPN11:p-CBL:GRB2 = complex of p-Y371-CBL:GRB2, Activated FGFR1:p-FRS2:p-PTPN11
PMID: 11997436
Follows, from another pathway: Activated FGFR1:p-FRS phosphorylates PPTN11
Next: step 2

(2) CBL ubiquitinates FRS2 and FGFR1
Reaction: Activated FGFR1:p-FRS2:p-PTPN11:p-CBL:GRB2 [plasma membrane] + ubiquitin [cytosol] => Ub-Activated FGFR1 complex:Ub-p-FRS2 [plasma membrane]
Enzyme or catalyst: Activated FGFR1:p-FRS2:p-PTPN11:p-CBL:GRB2 [plasma membrane], ubiquitin protein ligase activity (EC 2.3.2.-)
Where:
  ubiquitin = any of Uba52(1-76), Ubc(1-76), UBB(1-76), Rps27a(1-76)
  Ub-Activated FGFR1 complex:Ub-p-FRS2 = complex of Activated FGFR1:p-FRS2:p-PTPN11:p-CBL:GRB2, ubiquitin
PMID: 12815057, 11997436

(3) Activated ERK1/2 threonine-phosphorylates FGFR1-associated FRS2
Reaction: Activated FGFR1:FRS2 [plasma membrane] + 8 ATP [cytosol] => Activated FGFR1:p-8T-FRS2 [plasma membrane] + 8 ADP [cytosol]
Enzyme or catalyst: p-ERK dimer [cytosol], MAP kinase activity (EC 2.7.11.24)
Where:
  Activated FGFR1:FRS2 = complex of Activated FGFR1, FRS2(1-508)
  Activated FGFR1:p-8T-FRS2 = complex of Activated FGFR1, phospho-Frs2(2-508) {O-phospho-L-threonine at 132, O-phospho-L-threonine at 135, O-phospho-L-threonine at 138, O-phospho-L-threonine at 376, O-phospho-L-threonine at 452, O-phospho-L-threonine at 455, O-phospho-L-threonine at 458, O-phospho-L-threonine at 463}
  p-ERK dimer = any of p-T202, Y204 MAPK3 dimer, p-T185,Y187 MAPK1 dimer
  p-T202, Y204 MAPK3 dimer = complex of 2 p-T202,Y204-MAPK3 (Mapk3)
  p-T202,Y204-MAPK3 (Mapk3): with O-phospho-L-threonine at 202, O4'-phospho-L-tyrosine at 204
  p-T185,Y187 MAPK1 dimer = complex of 2 p-T185,Y187-MAPK1 (Mapk1)
  p-T185,Y187-MAPK1 (Mapk1): with O-phospho-L-threonine at 185, O4'-phospho-L-tyrosine at 187
PMID: 18452557, 12419216, 12974390, 19652666
Follows, from another pathway: p-T,Y MAPKs dimerize

Genes (sub-pathways included) (32): Braf, Cbl, Fgf1, Fgf10, Fgf17, Fgf2, Fgf20, Fgf22, Fgf23, Fgf3, Fgf4, Fgf5, Fgf6, Fgf8, Fgf9, Fgfr1, Frs2, Grb2, Kl, Mapk1, Mapk3, Mknk1, Ppp2ca, Ppp2cb, Ppp2r1a, Ptpn11, Rps27a, Spry2, Src, Uba52, Ubb, Ubc

Name of the pathway: Negative regulation of FGFR1 signaling
Reactome R-RNO-5654726

Part of: Signaling by FGFR1
Contains the pathways:
- Spry regulation of FGF signaling

PMID: 12815057, 20940169, 11997436, 18452557